Detoxification

Organism: Aegilops umbellulata
Source: Plant Reactome R-AUM-9613003

Inferred computationally, by protein orthology, from the curated rice pathway; names of forms and residue numbers follow that pathway's proteins.

Part of: Metabolism and regulation
Child pathways:
- Reactive oxygen species (ROS) homeostasis

Genes (sub-pathways included) (14): AeUmb.TA1851.r1.1UG0034010, AeUmb.TA1851.r1.2UG0039410, AeUmb.TA1851.r1.2UG0041630, AeUmb.TA1851.r1.3UG0018240, AeUmb.TA1851.r1.4UG0031390, AeUmb.TA1851.r1.5UG0010230, AeUmb.TA1851.r1.5UG0010920, AeUmb.TA1851.r1.5UG0022310, AeUmb.TA1851.r1.7UG0007840, AeUmb.TA1851.r1.7UG0009090, AeUmb.TA1851.r1.7UG0036900, AeUmb.TA1851.r1.7UG0038260, AeUmb.TA1851.r1.7UG0038410, AeUmb.TA1851.r1.7UG0042610
Oryza sativa Japonica Group genes: CPK13, CPK5, RBOHE, RBOHF